Lipid IV(A) biosynthesis in Prosthecobacter fusiformis

Class: Glycolipid biosynthesis. Proteins placed by automatic annotation (unreviewed entries).

Sub-pathway: lipid IV(A) from (3R)-3-hydroxytetradecanoyl-[acyl-carrier-protein] and UDP-N-acetyl-alpha-D-glucosamine
Step 1 of 6: acyl-[acyl-carrier-protein]--UDP-N-acetylglucosamine O-acyltransferase (EC 2.3.1.129). Genes: lpxA (EI77_03138, A0A4R7RR71)
  a (3R)-hydroxyacyl-[ACP] + UDP-N-acetyl-alpha-D-glucosamine = a UDP-3-O-[(3R)-3-hydroxyacyl]-N-acetyl-alpha-D-glucosamine + holo-[ACP] [RHEA:67812]
Step 2 of 6: UDP-3-O-acyl-N-acetylglucosamine deacetylase (EC 3.5.1.108); 3-hydroxyacyl-[acyl-carrier-protein] dehydratase (EC 4.2.1.59). Genes: fabZ (EI77_03137, A0A4R7RR28)
  a UDP-3-O-[(3R)-3-hydroxyacyl]-N-acetyl-alpha-D-glucosamine + H2O = a UDP-3-O-[(3R)-3-hydroxyacyl]-alpha-D-glucosamine + acetate [RHEA:67816]
  a (3R)-hydroxyacyl-[ACP] = a (2E)-enoyl-[ACP] + H2O [RHEA:13097]
Step 6 of 6: tetraacyldisaccharide 4'-kinase (EC 2.7.1.130). Genes: lpxK (EI77_03780, A0A4V3FE82)
  a lipid A disaccharide + ATP = a lipid IVA + ADP + H(+) [RHEA:67840]
